Organism: Martinezella miluonensis. Proteins placed by automatic annotation (unreviewed entries).

Member: 3-hydroxyacyl-CoA dehydrogenase (EC 1.1.1.35). Genes: GA0061102_100155 (A0A1C3TVY6), GA0061102_1002166 (A0A1C3U8T4), GA0061102_101459 (A0A1C3VK38)
  a (3S)-3-hydroxyacyl-CoA + NAD(+) = a 3-oxoacyl-CoA + NADH + H(+) [RHEA:22432]

Pathway: fatty acid beta-oxidation (lipid metabolism) in Martinezella miluonensis.
